A KEGG organism pathway
Organism: Alteromonas naphthalenivorans (Prokaryotes > Bacteria > other Gammaproteobacteria > Alteromonas)
Projected from a reference pathway through KEGG orthologs, so not all of it need apply to this organism.

[Genes]
* ambt_15410: dinucleoside polyphosphate hydrolase [K08311; EC 3.6.1.-]
* ambt_10030: RNase E [K08300; EC 3.1.26.12]
* ambt_15875: ATP-dependent RNA helicase RhlB [K03732; EC 5.6.2.7]
* eno (ambt_13980): enolase [K01689; EC 4.2.1.11]
* ambt_09400: polynucleotide phosphorylase/polyadenylase [K00962; EC 2.7.7.8]
* ambt_00955: ATP-dependent RNA helicase RhlE [K11927; EC 5.6.2.7]
* ambt_02605: ATP-dependent RNA helicase [K11927; EC 5.6.2.7]
* ambt_19145: ribonuclease R [K12573; EC 3.1.13.1]
* ambt_15330: ATP-dependent RNA helicase [K05592; EC 5.6.2.7]
* ambt_02810: RecQ domain-containing protein [K03654; EC 5.6.2.4]
* ambt_17530: ATP-dependent DNA helicase [K03654; EC 5.6.2.4]
* rho (ambt_15865): transcription termination factor Rho [K03628]
* ambt_06035: metallo-beta-lactamase family protein [K12574; EC 3.1.-.-]
* ambt_07825: 6-phosphofructokinase [K00850; EC 2.7.1.11]
* dnaK (ambt_11515): molecular chaperone DnaK [K04043]
* ambt_21010: chaperonin GroEL [K04077; EC 5.6.1.7]
* ambt_19860: RNA-binding protein Hfq [K03666]
* ambt_14375: polyphosphate kinase [K00937; EC 2.7.4.1]
* ambt_19495: poly(A) polymerase I [K00970; EC 2.7.7.19]

Name of this pathway: RNA degradation - Alteromonas naphthalenivorans
KEGG pathway alt03018
Class: Genetic Information Processing > Folding, sorting and degradation

The correct processing, quality control and turnover of cellular RNA molecules are critical to many aspects in the expression of genetic information. In eukaryotes, two major pathways of mRNA decay exist and both pathways are initiated by poly(A) shortening of the mRNA. In the 5' to 3' pathway, this is followed by decapping which then permits the 5' to 3' exonucleolytic degradation of transcripts. In the 3' to 5' pathway, the exosome, a large multisubunit complex, plays a key role. The exosome exists in archaeal cells, too. In bacteria, endoribonuclease E, a key enzyme involved in RNA decay and processing, organizes a protein complex called degradosome. RNase E or R interacts with the phosphate-dependent exoribonuclease polynucleotide phosphorylase, DEAD-box helicases, and additional factors in the RNA-degrading complex.
